Beta-alanine biosynthesis in Cuscuta australis

Class: Amino-acid biosynthesis. Proteins placed by automatic annotation (unreviewed entries).

Other members. Genes: DM860_016973 (A0A328DZ55)
